L-tryptophan degradation via kynurenine pathway in Actinoplanes octamycinicus

Class: Amino-acid degradation. Proteins placed by automatic annotation (unreviewed entries).

Sub-pathway: L-kynurenine from L-tryptophan
Step 1 of 2: tryptophan 2,3-dioxygenase (EC 1.13.11.11). Genes: kynA (BJY16_000040, A0A7W7GQQ4)
  L-tryptophan + O2 = N-formyl-L-kynurenine [RHEA:24536]
